Organism: Thiorhodococcus drewsii AZ1. Proteins placed by automatic annotation (unreviewed entries).

Sub-pathway: pyridoxal 5'-phosphate from pyridoxine 5'-phosphate
Step 1 of 1: pyridoxal 5'-phosphate synthase (EC 1.4.3.5). Genes: pdxH (ThidrDRAFT_2308, G2E1Z5)
  pyridoxine 5'-phosphate + O2 = pyridoxal 5'-phosphate + H2O2 [RHEA:15149]
  pyridoxamine 5'-phosphate + O2 + H2O = pyridoxal 5'-phosphate + H2O2 + NH4(+) [RHEA:15817]

Pathway: pyridoxal 5'-phosphate salvage (cofactor metabolism) in Thiorhodococcus drewsii AZ1.
